Organism: Morganella psychrotolerans. Proteins placed by automatic annotation (unreviewed entries).

Sub-pathway: acetyl-CoA from acetate
Step 1 of 2: acetate kinase (EC 2.7.2.1). Genes: ackA (AYY18_01685, A0A1B8HUM6)
  acetate + ATP = acetyl phosphate + ADP [RHEA:11352]
Step 2 of 2: phosphate acetyltransferase (EC 2.3.1.8). Genes: AYY18_01690 (A0A1B8HUJ8)
  acetyl-CoA + phosphate = acetyl phosphate + CoA [RHEA:19521]

Pathway: acetyl-CoA biosynthesis (metabolic intermediate biosynthesis) in Morganella psychrotolerans.
